LPS lipid A biosynthesis in Chitinimonas arctica

Class: Bacterial outer membrane biogenesis. Proteins placed by automatic annotation (unreviewed entries).

Member: UDP-N-acetylglucosamine diphosphorylase (EC 2.7.7.23); glucosamine-1-phosphate N-acetyltransferase (EC 2.3.1.157). Genes: glmU (FNU76_12150, A0A516SFY1)
  N-acetyl-alpha-D-glucosamine 1-phosphate + UTP + H(+) = UDP-N-acetyl-alpha-D-glucosamine + diphosphate [RHEA:13509]
  alpha-D-glucosamine 1-phosphate + acetyl-CoA = N-acetyl-alpha-D-glucosamine 1-phosphate + CoA + H(+) [RHEA:13725]
Member: UDP-3-O-(3-hydroxymyristoyl)glucosamine N-acyltransferase (EC 2.3.1.191). Genes: lpxD (FNU76_02045, A0A516SAX7)
  a UDP-3-O-[(3R)-3-hydroxyacyl]-alpha-D-glucosamine + a (3R)-hydroxyacyl-[ACP] = a UDP-2-N,3-O-bis[(3R)-3-hydroxyacyl]-alpha-D-glucosamine + holo-[ACP] + H(+) [RHEA:53836]
Member: lipid-A-disaccharide synthase (EC 2.4.1.182). Genes: lpxB (FNU76_02030, A0A516SAQ6)
  a lipid X + a UDP-2-N,3-O-bis[(3R)-3-hydroxyacyl]-alpha-D-glucosamine = a lipid A disaccharide + UDP + H(+) [RHEA:67828]
